Glutathione metabolism in Cynoglossus semilaevis

Class: Sulfur metabolism. Proteins placed by automatic annotation (unreviewed entries).

Member: gamma-glutamyltransferase (EC 2.3.2.2); glutathione gamma-glutamate hydrolase (EC 3.4.19.13). Genes: ENSCSEG00000001549.1 (A0A3P8UKC5), ENSCSEG00000018010.1 (A0A3P8WN92)
  an N-terminal (5-L-glutamyl)-[peptide] + an alpha-amino acid = 5-L-glutamyl amino acid + an N-terminal L-alpha-aminoacyl-[peptide] [RHEA:23904]
  an S-substituted glutathione + H2O = an S-substituted L-cysteinylglycine + L-glutamate [RHEA:59468]
  glutathione + H2O = L-cysteinylglycine + L-glutamate [RHEA:28807]
Member: glutathione gamma-glutamate hydrolase (EC 3.4.19.13); gamma-glutamyltransferase (EC 2.3.2.2). Genes: ENSCSEG00000018010.1 (A0A3P8WL54)
  glutathione + H2O = L-cysteinylglycine + L-glutamate [RHEA:28807]
  an N-terminal (5-L-glutamyl)-[peptide] + an alpha-amino acid = 5-L-glutamyl amino acid + an N-terminal L-alpha-aminoacyl-[peptide] [RHEA:23904]
  an S-substituted glutathione + H2O = an S-substituted L-cysteinylglycine + L-glutamate [RHEA:59468]
Member: glutathione gamma-glutamate hydrolase (EC 3.4.19.13); gamma-glutamyltransferase (EC 2.3.2.2). Genes: ENSCSEG00000001542.1 (A0A3P8UGG1), ENSCSEG00000018046.1 (A0A3P8WNC7), ENSCSEG00000018010.1 (A0A3P8WU57)
  an S-substituted glutathione + H2O = an S-substituted L-cysteinylglycine + L-glutamate [RHEA:59468]
  an N-terminal (5-L-glutamyl)-[peptide] + an alpha-amino acid = 5-L-glutamyl amino acid + an N-terminal L-alpha-aminoacyl-[peptide] [RHEA:23904]
  glutathione + H2O = L-cysteinylglycine + L-glutamate [RHEA:28807]
